Tetrahydrofolate biosynthesis in Haematobacter massiliensis

Class: Cofactor biosynthesis. Proteins placed by automatic annotation (unreviewed entries).

Sub-pathway: 7,8-dihydrofolate from 2-amino-4-hydroxy-6-hydroxymethyl-7,8-dihydropteridine diphosphate and 4-aminobenzoate
Step 1 of 2: dihydropteroate synthase (EC 2.5.1.15). Genes: CN97_01605 (A0A086XYK3)
  (7,8-dihydropterin-6-yl)methyl diphosphate + 4-aminobenzoate = 7,8-dihydropteroate + diphosphate [RHEA:19949]
Step 2 of 2: tetrahydrofolate synthase (EC 6.3.2.17); dihydrofolate synthase (EC 6.3.2.12). Genes: CN97_13005 (A0A086Y867)
  (6S)-5,6,7,8-tetrahydrofolyl-(gamma-L-Glu)(n) + L-glutamate + ATP = (6S)-5,6,7,8-tetrahydrofolyl-(gamma-L-Glu)(n+1) + ADP + phosphate + H(+) [RHEA:10580]
  7,8-dihydropteroate + L-glutamate + ATP = 7,8-dihydrofolate + ADP + phosphate + H(+) [RHEA:23584]
  (6R)-5,10-methylenetetrahydrofolyl-(gamma-L-Glu)(n) + L-glutamate + ATP = (6R)-5,10-methylenetetrahydrofolyl-(gamma-L-Glu)(n+1) + ADP + phosphate + H(+) [RHEA:51912]
  10-formyltetrahydrofolyl-(gamma-L-Glu)(n) + L-glutamate + ATP = 10-formyltetrahydrofolyl-(gamma-L-Glu)(n+1) + ADP + phosphate + H(+) [RHEA:51904]

Not placed at a step:
Other members. Genes: CN97_08755 (A0A086YA15)
